CoA synthesis in Lactobacillus salivarius ERR2221215
Subsystem of AGORA2 Lactobacillus salivarius ERR2221215, a genome-scale metabolic model of Lactobacillus salivarius ERR2221215, version 2.01. It holds 8 reactions and 6 genes.
Reactions are grouped by the subsystem they have in other AGORA2 strains.

1. acyl-carrier protein synthase, EC 2.7.8.7
   apoprotein + CoA -> acyl carrier protein + H+ + adenosine 3,5-bismonophosphate(4-)  (cytoplasm)
   Genes: ERR2221215.contigs.RAST.CDS.373

2. 2 dehydropantoate 2 reductase, EC 1.1.1.169
   2-Dehydropantoate + H+ + NADPH <-> NADP+ + (R)-Pantoate  (cytoplasm)
   Genes: ERR2221215.contigs.RAST.CDS.1222

3. Pantothenate Kinase, EC 2.7.1.33
   ATP + (R)-Pantothenate -> D-4-Phosphopantothenate + ADP + H+  (cytoplasm)
   Genes: ERR2221215.contigs.RAST.CDS.1065

4. Phosphopantothenate-Cysteine Ligase, EC 6.3.2.-, 6.3.2.5
   D-4-Phosphopantothenate + ATP + L-cysteine -> N-((R)-4-Phosphopantothenoyl)-L-cysteine + AMP + H+ + Diphosphate  (cytoplasm)
   Genes: ERR2221215.contigs.RAST.CDS.889

5. Phosphopantothenoylcysteine Decarboxylase, EC 4.1.1.36
   N-((R)-4-Phosphopantothenoyl)-L-cysteine + H+ -> CO2 + Pantetheine 4-phosphate  (cytoplasm)
   Genes: ERR2221215.contigs.RAST.CDS.889 and ERR2221215.contigs.RAST.CDS.889

6. Phosphopantetheine Adenylyltransferase (Ec 2.7.7.3)
   ATP + H+ + Pantetheine 4-phosphate -> Dephospho-CoA + Diphosphate  (cytoplasm)
   Genes: ERR2221215.contigs.RAST.CDS.1464

7. Dephospho Coenzyme A Kinase, EC 2.7.1.24
   ATP + Dephospho-CoA -> ADP + CoA + H+  (cytoplasm)
   Genes: ERR2221215.contigs.RAST.CDS.1006

8. (R)-4-Phosphopantothenate:L-Cysteine Ligase Ec:6.3.2.5
   D-4-Phosphopantothenate + CTP + L-cysteine -> N-((R)-4-Phosphopantothenoyl)-L-cysteine + CMP + H+ + Diphosphate  (cytoplasm)
   Genes: ERR2221215.contigs.RAST.CDS.889

Genes: ERR2221215.contigs.RAST.CDS.373, ERR2221215.contigs.RAST.CDS.1006, ERR2221215.contigs.RAST.CDS.1222, ERR2221215.contigs.RAST.CDS.1065, ERR2221215.contigs.RAST.CDS.889, ERR2221215.contigs.RAST.CDS.1464